Organism: Geobacter metallireducens GS-15. Proteins placed by automatic annotation (unreviewed entries).

Sub-pathway: menaquinol from 1,4-dihydroxy-2-naphthoate
Step 2 of 2: demethylmenaquinone methyltransferase (EC 2.1.1.163). Genes: menG (Gmet_1167, Q39WG9)
  a 2-demethylmenaquinol + S-adenosyl-L-methionine = a menaquinol + S-adenosyl-L-homocysteine + H(+) [RHEA:42640]

Not placed at a step:
Member: futalosine hydrolase (EC 3.2.2.26). Genes: mqnB (Gmet_3381, Q39Q81)
  futalosine + H2O = dehypoxanthine futalosine + hypoxanthine [RHEA:25904]
Member: aminodeoxyfutalosine synthase (EC 2.5.1.120). Genes: mqnC-2 (Gmet_3391, Q39Q71)
  3-[(1-carboxyvinyl)-oxy]benzoate + S-adenosyl-L-methionine + H2O = 6-amino-6-deoxyfutalosine + hydrogencarbonate + L-methionine + H(+) [RHEA:33075]
Member: cyclic dehypoxanthinyl futalosine synthase (EC 1.21.98.1). Genes: mqnC-1 (Gmet_3390, Q39Q72)
  dehypoxanthine futalosine + S-adenosyl-L-methionine = cyclic dehypoxanthinylfutalosinate + 5'-deoxyadenosine + L-methionine + H(+) [RHEA:33083]
Member: 5,8-dihydroxy-2-naphthoate synthase (EC 4.1.99.29). Genes: mqnD (Gmet_3380, Q39Q82)
  cyclic dehypoxanthinylfutalosinate = 1,4-dihydroxy-6-naphthoate + dihydroxyacetone [RHEA:33087]
Member: chorismate dehydratase (EC 4.2.1.151). Genes: mqnA (Gmet_0986, Q39WZ6)
  chorismate = 3-[(1-carboxyvinyl)-oxy]benzoate + H2O [RHEA:40051]

Pathway: menaquinone biosynthesis (quinol/quinone metabolism) in Geobacter metallireducens GS-15.
